Organism: Bacillus mesophilum. Proteins placed by automatic annotation (unreviewed entries).

Sub-pathway: carbamoyl phosphate from L-arginine
Step 1 of 2: arginine deiminase (EC 3.5.3.6). Genes: arcA (F7732_04000, A0A7V7RQJ4)
  L-arginine + H2O = L-citrulline + NH4(+) [RHEA:19597]

Pathway: L-arginine degradation via ADI pathway (amino-acid degradation) in Bacillus mesophilum.
